L-serine biosynthesis in Nocardia bhagyanarayanae

Class: Amino-acid biosynthesis. Proteins placed by automatic annotation (unreviewed entries).

Sub-pathway: L-serine from 3-phospho-D-glycerate
Step 1 of 3: phosphoglycerate dehydrogenase (EC 1.1.1.95); 2-oxoglutarate reductase (EC 1.1.1.399). Genes: FB390_2973 (A0A543FBU2)
  (2R)-3-phosphoglycerate + NAD(+) = 3-phosphooxypyruvate + NADH + H(+) [RHEA:12641]
  (R)-2-hydroxyglutarate + NAD(+) = 2-oxoglutarate + NADH + H(+) [RHEA:49612]
Step 2 of 3: phosphoserine transaminase (EC 2.6.1.52). Genes: serC (FB390_0488, A0A543F512)
  O-phospho-L-serine + 2-oxoglutarate = 3-phosphooxypyruvate + L-glutamate [RHEA:14329]
  4-(phosphooxy)-L-threonine + 2-oxoglutarate = (R)-3-hydroxy-2-oxo-4-phosphooxybutanoate + L-glutamate [RHEA:16573]
Step 3 of 3: phosphoserine phosphatase (EC 3.1.3.3). Genes: FB390_2867 (A0A543FBP4)
  O-phospho-D-serine + H2O = D-serine + phosphate [RHEA:24873]
  O-phospho-L-serine + H2O = L-serine + phosphate [RHEA:21208]
